A KEGG organism pathway
Organism: Segatella hominis (Prokaryotes > Bacteria > Bacteroidota > Segatella)
Genes are placed on KEGG's reference pathway by orthology. The organism may not use every step.
Only part of this genome's gene assignments is listed here.

[Reaction sequence 1 (genes listed for only part of it)]
(1) L-Aspartate => Iminoaspartate. L-Aspartate + Oxygen <=> Iminoaspartate + Hydrogen peroxide (R00481, EC 1.4.3.16). Catalysed by L-aspartate oxidase: nadB (KUA50_001350).
(2) Iminoaspartate => Quinolinate. Quinolinate + 2 H2O + Orthophosphate <=> Iminoaspartate + Glycerone phosphate (R04292, EC 2.5.1.72). Catalysed by quinolinate synthase: nadA (KUA50_011880).
(3) Quinolinate => Nicotinate D-ribonucleotide. Nicotinate D-ribonucleotide + Diphosphate + CO2 <=> Quinolinate + 5-Phospho-alpha-D-ribose 1-diphosphate (R03348, EC 2.4.2.19). Catalysed by nicotinate-nucleotide pyrophosphorylase (carboxylating): nadC (KUA50_005375).
(4) Nicotinate D-ribonucleotide <=> Deamino-NAD+. ATP + Nicotinate D-ribonucleotide <=> Diphosphate + Deamino-NAD+ (R03005, EC 2.7.7.18). Catalysed by nicotinate-nucleotide adenylyltransferase: nadD (KUA50_010145).
(5) Deamino-NAD+ => NAD+. Reaction R00189 or R00257.

[Further reactions]
* Nicotinate D-ribonucleotide => Nicotinate D-ribonucleoside. Nicotinate D-ribonucleotide + H2O <=> Nicotinate D-ribonucleoside + Orthophosphate (R03346, EC 3.1.3.5). Catalysed by 5'/3'-nucleotidase: surE (KUA50_007740).
* Deamino-NAD+ => Nicotinate D-ribonucleotide. Deamino-NAD+ + H2O <=> AMP + Nicotinate D-ribonucleotide (R03004, EC 3.6.1.22). Catalysed by NAD+ diphosphatase: nudC (KUA50_002920).
* NAD+ => Nicotinamide D-ribonucleotide. NAD+ + H2O <=> AMP + Nicotinamide D-ribonucleotide (R00103, EC 3.6.1.22). Catalysed by NAD+ diphosphatase: nudC.
* Nicotinamide D-ribonucleotide <=> NAD+. ATP + Nicotinamide D-ribonucleotide <=> Diphosphate + NAD+ (R00137, EC 2.7.7.18). Catalysed by nicotinate-nucleotide adenylyltransferase: nadD.
* Nicotinamide D-ribonucleotide => Nicotinamide-beta-riboside. Nicotinamide D-ribonucleotide + H2O <=> Nicotinamide-beta-riboside + Orthophosphate (R02323, EC 3.1.3.5). Catalysed by 5'/3'-nucleotidase: surE.

The pathway described above: Nicotinate and nicotinamide metabolism - Segatella hominis
KEGG pathway shoi00760
Class: Metabolism > Metabolism of cofactors and vitamins
